Hexose metabolism in Streptomyces malaysiense

Class: Carbohydrate metabolism. Proteins placed by automatic annotation (unreviewed entries).

Member: aldose 1-epimerase (EC 5.1.3.3). Genes: VT52_015155 (A0A1J4Q3U4)
  alpha-D-glucose = beta-D-glucose [RHEA:10264]
